A KEGG organism pathway
Organism: Helicobacter mustelae (Prokaryotes > Bacteria > Campylobacterota > Helicobacter)
Derived from the reference map by orthology, which does not show that the pathway is active here.

## Reactions
- Pyruvate <=> Acetyl-CoA. 2 Reduced ferredoxin + Acetyl-CoA + CO2 + 2 H+ <=> 2 Oxidized ferredoxin + Pyruvate + CoA (R01196, EC 1.2.7.1, 1.2.7.11). Catalysed by pyruvate ferredoxin oxidoreductase alpha subunit: HMU05420; pyruvate ferredoxin oxidoreductase beta subunit: HMU05430; pyruvate ferredoxin oxidoreductase delta subunit: HMU05410; pyruvate ferredoxin oxidoreductase gamma subunit: HMU05400; 2-oxoglutarate/2-oxoacid ferredoxin oxidoreductase subunit alpha: oorA (HMU04740); 2-oxoglutarate/2-oxoacid ferredoxin oxidoreductase subunit beta: oorB (HMU04730).
- Pyruvate <=> Acetyl-CoA. Pyruvate + CoA + Oxidized flavodoxin <=> Acetyl-CoA + CO2 + Reduced flavodoxin (R10866, EC 1.2.8.1). Catalysed by pyruvate synthase (flavodoxin) subunit B: HMU05430; pyruvate synthase (flavodoxin) subunit C: HMU05400; pyruvate synthase (flavodoxin) subunit D: HMU05410.
- Phosphoenolpyruvate => Oxaloacetate. Orthophosphate + Oxaloacetate <=> H2O + Phosphoenolpyruvate + CO2 (R00345, EC 4.1.1.31). Catalysed by phosphoenolpyruvate carboxylase: ppc (HMU13380).
- Acetyl phosphate <=> Acetate. ATP + Acetate <=> ADP + Acetyl phosphate (R00315, EC 2.7.2.1). Catalysed by acetate kinase: ackA (HMU00350).
- Pyruvate <=> Phosphoenolpyruvate. ATP + Pyruvate + H2O <=> AMP + Phosphoenolpyruvate + Orthophosphate (R00199, EC 2.7.9.2). Catalysed by pyruvate, water dikinase: ppsA (HMU07970).
- Acetyl phosphate => Acetate. Acetyl phosphate + H2O <=> Acetate + Orthophosphate (R00317, EC 3.6.1.7). Catalysed by acylphosphatase: HMU04590.
- Acetyl-CoA => Acetoacetyl-CoA. 2 Acetyl-CoA <=> CoA + Acetoacetyl-CoA (R00238, EC 2.3.1.9). Catalysed by acetyl-CoA C-acetyltransferase: atoB2 (HMU10780).
- Acetyl-CoA => Malonyl-CoA. ATP + Acetyl-CoA + HCO3- <=> ADP + Orthophosphate + Malonyl-CoA (R00742, EC 6.4.1.2). Catalysed by acetyl-CoA carboxylase, biotin carboxylase subunit: accC (HMU02350); acetyl-CoA carboxylase carboxyl transferase subunit alpha: accA (HMU05490); acetyl-CoA carboxylase carboxyl transferase subunit beta: accD (HMU01340); acetyl-CoA carboxylase biotin carboxyl carrier protein: accB (HMU02340).
- Acetyl-CoA => alpha-Isopropylmalate. alpha-Isopropylmalate + CoA <=> Acetyl-CoA + 3-Methyl-2-oxobutanoic acid + H2O (R01213, EC 2.3.3.13). Catalysed by 2-isopropylmalate synthase: leuA (HMU10180).
- (R)-Lactate => Pyruvate. (R)-Lactate + Acceptor <=> Pyruvate + Reduced acceptor (R00297, EC 1.1.99.6). Catalysed by D-lactate dehydrogenase: dld (HMU08330).
- (S)-Malate <=> Fumarate. (S)-Malate <=> Fumarate + H2O (R01082, EC 4.2.1.2). Catalysed by fumarate hydratase subunit alpha: fumA (HMU01090); fumarate hydratase subunit beta: fumA' (HMU01080).
- Fumarate => Succinate. Quinone + Succinate <=> Hydroquinone + Fumarate (R02164, EC 1.3.5.1). Catalysed by succinate dehydrogenase flavoprotein subunit: frdA (HMU13890); succinate dehydrogenase iron-sulfur subunit: frdB (HMU13900); succinate dehydrogenase subunit C: frdC (HMU13880).
- (S)-Malate <=> Oxaloacetate. (S)-Malate + FAD <=> Oxaloacetate + FADH2 (R01257, EC 1.1.5.4). Catalysed by malate dehydrogenase (quinone): HMU07210.
- Ethanol <=> Acetaldehyde. Ethanol + NADP+ <=> Acetaldehyde + NADPH + H+ (R00746, EC 1.1.1.2). Catalysed by alcohol dehydrogenase (NADP+): HMU12600.
- (R)-S-Lactoylglutathione => (R)-Lactate. (R)-S-Lactoylglutathione + H2O <=> Glutathione + (R)-Lactate (R01736, EC 3.1.2.6). Catalysed by hydroxyacylglutathione hydrolase: HMU05540.

This pathway is Pyruvate metabolism - Helicobacter mustelae.
KEGG pathway hms00620
Class: Metabolism > Carbohydrate metabolism

## Modules complete in this genome
- Pyruvate oxidation, pyruvate => acetyl-CoA (M00307)
